Bordetella holmesii F627

Carbohydrate-active enzymes of this genome, by CAZy family (locus or protein name [GenBank protein]).
Taxonomy ID: 1266729
Lineage: cellular organisms; Bacteria; Pseudomonadati; Pseudomonadota; Betaproteobacteria; Burkholderiales; Alcaligenaceae; Bordetella; Bordetella holmesii
Glycoside Hydrolases (GH) in 12 proteins; GlycosylTransferases (GT) in 32 proteins; Carbohydrate Esterases (CE) in 1 proteins; Carbohydrate-Binding Modules (CBM) in 3 proteins

GH3
  F783_004680 [AMD48200.1]
GH23
  F783_004405 [AMD48153.1]
  F783_012535 [AMD49541.1]
GH23+CBM50+CBM50
  F783_008710 [AMD48893.1]
GH31
  F783_015155 [AMD49964.1]
GH102
  F783_010245 [AMD49158.1]
GH103
  F783_007040 [AMD48603.1]
  F783_006855 [AMD48571.1]
GH105
  F783_010590 [AMD49213.1]
GHnc
  F783_014500 [AMD49867.1]
  F783_002450 [AMD47823.1]
  F783_009845 [AMD49085.1]
GT2
  F783_006535 [AMD48513.1]
  F783_016585 [AMD50192.1]
  F783_008625 [AMD48881.1]
  F783_001650 [AMD47686.1]
GT4
  F783_006545 [AMD48515.1]
  F783_015950 [AMD50088.1]
  F783_015965 [AMD50091.1]
  F783_015970 [AMD50092.1]
  F783_011395 (fragment) [AMD49348.1]
  F783_006530 [AMD48512.1]
  F783_012120 [AMD49465.1]
  F783_001670 (TviE) [AMD47690.1]
  F783_012465 [AMD49529.1]
  F783_017410 [AMD50334.1]
  F783_010750 [AMD49237.1]
  F783_006520 [AMD48510.1]
  F783_015960 [AMD50090.1]
GT9
  F783_006510 [AMD48508.1]
  F783_012280 [AMD49494.1]
GT19
  F783_002325 [AMD47801.1]
GT28
  F783_008300 [AMD48825.1]
GT30
  F783_012285 [AMD49495.1]
GT51
  F783_005770 [AMD48390.1]
  F783_011460 [AMD49358.1]
  F783_005470 [AMD48341.1]
  F783_009180 [AMD48970.1]
GT104
  F783_014480 [AMD49863.1]
GT107+GT107
  F783_015215 [AMD49973.1]
GT119
  F783_009910 [AMD49098.1]
  F783_008305 [AMD48826.1]
GT121
  F783_017155 [AMD50291.1]
  F783_012255 [AMD49489.1]
CE11
  F783_008270 [AMD48819.1]
CBM50
  F783_001325 [AMD47627.1]
  F783_005165 [AMD48287.1]